29848.t000206 targets
Ricinus communis, PlantRegMap

Method: promoter motif matches that lie in conserved elements or pass the FunTFBS conservation filter

Targets with a functional binding site (FunTFBS) (20):
27568.t000015, 29591.t000002, 29633.t000024, 29661.t000013, 29745.t000010, 29794.t000021, 29820.t000049, 29822.t000125, 29842.t000109, 29848.t000200, 29848.t000201, 29851.t000020, 29981.t000009, 29981.t000010, 30076.t000028, 30101.t000014, 30101.t000015, 30131.t000258, 30170.t000291, 30174.t000506

Targets with a motif in a conserved element (104):
27471.t000003, 27758.t000014, 27777.t000011, 28202.t000006, 28208.t000003, 28238.t000003, 28401.t000005, 28470.t000013, 28644.t000013, 28838.t000008, 28872.t000002, 28883.t000041, 29154.t000008, 29269.t000010, 29269.t000011, 29584.t000010, 29589.t000050, 29589.t000056, 29597.t000012, 29601.t000021, 29615.t000001, 29629.t000090, 29629.t000091, 29634.t000083, 29636.t000012,
29647.t000105, 29648.t000083, 29677.t000007, 29681.t000063, 29692.t000013, 29703.t000059, 29706.t000033, 29726.t000075, 29726.t000089, 29728.t000028, 29729.t000109, 29729.t000110, 29737.t000066, 29739.t000064, 29773.t000009, 29775.t000005, 29804.t000057, 29806.t000026, 29814.t000028, 29826.t000008, 29835.t000032, 29842.t000043, 29848.t000066, 29848.t000209, 29851.t000113,
29863.t000001, 29889.t000013, 29904.t000163, 29904.t000164, 29908.t000074, 29908.t000111, 29908.t000209, 29908.t000272, 29912.t000128, 29929.t000294, 29933.t000001, 29933.t000061, 29983.t000079, 29983.t000100, 30025.t000013, 30026.t000039, 30039.t000004, 30039.t000010, 30039.t000011, 30068.t000021, 30078.t000031, 30099.t000002, 30111.t000006, 30115.t000019, 30128.t000290,
30128.t000387, 30128.t000514, 30138.t000071, 30138.t000162, 30138.t000223, 30138.t000239, 30143.t000062, 30147.t000153, 30147.t000297, 30147.t000485, 30147.t000556, 30162.t000008, 30169.t000012, 30169.t000013, 30169.t000254, 30169.t000255, 30170.t000165, 30170.t000311, 30170.t000450, 30170.t000703, 30170.t000798, 30174.t000021, 30174.t000070, 30174.t000095, 30174.t000192,
30174.t000450, 30190.t000001, 30190.t000120, 30205.t000047
